FAD biosynthesis in Saezia sanguinis

Class: Cofactor biosynthesis. Proteins placed by automatic annotation (unreviewed entries).

Sub-pathway: FAD from FMN
Step 1 of 1: FAD synthase (EC 2.7.7.2); riboflavin kinase (EC 2.7.1.26). Genes: ribF (CUZ56_01562, A0A433SDF1)
  FMN + ATP + H(+) = FAD + diphosphate [RHEA:17237]
  riboflavin + ATP = FMN + ADP + H(+) [RHEA:14357]
